Organism: Utricularia gibba
Source: MapMan bin assignment (PLAZA 5.0)

Genes assigned to this bin (5):
unitig_736.g22398, unitig_746.g26605, unitig_0.g1483, unitig_899.g15370, unitig_747.g21950

MapMan bin: Protein biosynthesis > ribosome biogenesis > large ribosomal subunit (LSU) > LSU proteome > component RPP2
Identifier: 17.1.2.1.47
Parent bin: Protein biosynthesis > ribosome biogenesis > large ribosomal subunit (LSU) > LSU proteome
